Pathway: D-Amino acid metabolism - Nocardioidaceae bacterium TYQ2
KEGG pathway nbt00470
Organism: Nocardioidaceae bacterium TYQ2 (Prokaryotes > Bacteria > Actinomycetota > unclassified Nocardioidaceae)
The steps and any description are KEGG's general ones. This genome's genes are matched to them by orthology.
Class: Metabolism > Metabolism of other amino acids

## Reactions
  L-Arginine <=> D-Arginine (R00567, EC 5.1.1.10). Catalysed by amino-acid racemase: KLP28_03810.
  L-Alanine <=> D-Alanine (R00401, EC 5.1.1.1). Catalysed by alanine racemase: alr (KLP28_04975).
  D-Alanine => D-Alanyl-D-alanine. ATP + 2 D-Alanine <=> ADP + Orthophosphate + D-Alanyl-D-alanine (R01150, EC 6.3.2.4). Catalysed by D-alanine-D-alanine ligase: KLP28_01260, KLP28_04890, KLP28_06805.
  L-Glutamine <=> D-Glutamine (R00579, EC 5.1.1.10). Catalysed by amino-acid racemase: KLP28_03810.
  D-Glutamine => D-Glutamate. D-Glutamine + H2O <=> D-Glutamate + Ammonia (R01579, EC 3.5.1.2). Catalysed by glutaminase: KLP28_13920; phosphoribosylformylglycinamidine synthase subunit PurQ / glutaminase: purQ (KLP28_04400).
  D-Glutamate => UDP-N-acetylmuramoyl-L-alanyl-D-glutamate. ATP + UDP-N-acetylmuramoyl-L-alanine + D-Glutamate <=> ADP + Orthophosphate + UDP-N-acetylmuramoyl-L-alanyl-D-glutamate (R02783, EC 6.3.2.9). Catalysed by UDP-N-acetylmuramoylalanine--D-glutamate ligase: KLP28_02225.
  L-Glutamate <=> D-Glutamate (R00260, EC 5.1.1.3). Catalysed by glutamate racemase: murI (KLP28_10155).
  L-Serine <=> D-Serine (R00589, EC 5.1.1.10). Catalysed by amino-acid racemase: KLP28_03810.
  L-Ornithine <=> D-Ornithine (R00672, EC 5.1.1.10). Catalysed by amino-acid racemase: KLP28_03810.
  L-Cysteine <=> D-Cysteine (R00903, EC 5.1.1.10). Catalysed by amino-acid racemase: KLP28_03810.
  D-Cysteine => Pyruvate. D-Cysteine + H2O <=> Hydrogen sulfide + Ammonia + Pyruvate (R01874, EC 4.4.1.15). Catalysed by D-cysteine desulfhydrase: KLP28_03050.
  LL-2,6-Diaminoheptanedioate <=> meso-2,6-Diaminoheptanedioate (R02735, EC 5.1.1.7). Catalysed by diaminopimelate epimerase: dapF (KLP28_15330).
  meso-2,6-Diaminoheptanedioate => L-Lysine. meso-2,6-Diaminoheptanedioate <=> L-Lysine + CO2 (R00451, EC 4.1.1.20). Catalysed by diaminopimelate decarboxylase: lysA (KLP28_14620).
  L-Lysine <=> D-Lysine (R00460, EC 5.1.1.10). Catalysed by amino-acid racemase: KLP28_03810.
